A KEGG organism pathway
Organism: Serratia sarumanii (Prokaryotes > Bacteria > Enterobacteria > Serratia)
The steps and any description are KEGG's general ones. This genome's genes are matched to them by orthology.
Only part of this genome's gene assignments is listed here.

## Reactions
  2,5-Dichloro-carboxymethylenebut-2-en-4-olide => 2,5-Dichloro-4-oxohex-2-enedioate. 2,5-Dichloro-carboxymethylenebut-2-en-4-olide + H2O <=> 2,5-Dichloro-4-oxohex-2-enedioate (R06835, EC 3.1.1.45). Catalysed by carboxymethylenebutenolidase: SSARUM_000200.
  cis-2-Chloro-4-carboxymethylenebut-2-en-1,4-olide => 2-Chloromaleylacetate. cis-2-Chloro-4-carboxymethylenebut-2-en-1,4-olide + H2O <=> 2-Chloromaleylacetate (R05511, EC 3.1.1.45). Catalysed by carboxymethylenebutenolidase: SSARUM_000200.
  trans-4-Carboxymethylenebut-2-en-4-olide => 2-Maleylacetate. trans-4-Carboxymethylenebut-2-en-4-olide + H2O <=> 2-Maleylacetate (R06838, EC 3.1.1.45). Catalysed by carboxymethylenebutenolidase: SSARUM_000200.
  cis-4-Carboxymethylenebut-2-en-4-olide => 2-Maleylacetate. cis-4-Carboxymethylenebut-2-en-4-olide + H2O <=> 2-Maleylacetate (R03893, EC 3.1.1.45). Catalysed by carboxymethylenebutenolidase: SSARUM_000200.
  Protoanemonin => cis-Acetylacrylate. Protoanemonin + H2O <=> cis-Acetylacrylate (R05510, EC 3.1.1.45). Catalysed by carboxymethylenebutenolidase: SSARUM_000200.
  2,3,5-Trichlorodienelactone => 2,3,5-Trichloromaleylacetate. 2,3,5-Trichlorodienelactone + H2O <=> 2,3,5-Trichloromaleylacetate (R09136, EC 3.1.1.45). Catalysed by carboxymethylenebutenolidase: SSARUM_000200.

Name of this pathway: Chlorocyclohexane and chlorobenzene degradation - Serratia sarumanii
KEGG pathway ssar00361
Class: Metabolism > Xenobiotics biodegradation and metabolism
